IMP biosynthesis via salvage pathway in Eudyptes filholi

Class: Purine metabolism. Proteins placed by automatic annotation (unreviewed entries).

Sub-pathway: IMP from hypoxanthine
Step 1 of 1: hypoxanthine phosphoribosyltransferase (EC 2.4.2.8). Genes: PRTFDC1 (FQV13_0005658, A0A8K0BYF0)
  IMP + diphosphate = hypoxanthine + 5-phospho-alpha-D-ribose 1-diphosphate [RHEA:17973]
Step 1 of 1: hypoxanthine phosphoribosyltransferase (EC 2.4.2.8). Genes: HPRT1_1 (FQV13_0015079, A0A8K0BB85)
  IMP + diphosphate = hypoxanthine + 5-phospho-alpha-D-ribose 1-diphosphate [RHEA:17973]
  GMP + diphosphate = guanine + 5-phospho-alpha-D-ribose 1-diphosphate [RHEA:25424]

Not placed at a step:
Other members. Genes: AMPD1 (FQV13_0005368, A0A8K0BD20), Ampd2 (FQV13_0005356, A0A8K0BNM9), AMPD3 (FQV13_0001289, A0A8K0FGB9)
